pAo_draft (panAsp-GEM): Transport, plasma membrane (Carbohydrates)
Organism: Aspergillus oryzae
48 reactions and 8 genes.

1. D-Glucose plasma membrane transport
   D-glucose [extracellular] -> D-glucose [cytoplasm]

2. MFS monosaccharide transporter
   alpha-D-glucose [extracellular] -> alpha-D-glucose [cytoplasm]
   Genes: AO090020000259;AO090026000494;AO090010000126 or AO090010000470;AO090102000255 or AO090020000696;AO090038000167

3. MFS monosaccharide transporter
   beta-D-glucose [extracellular] -> beta-D-glucose [cytoplasm]
   Genes: AO090020000259;AO090026000494;AO090010000126 or AO090010000470;AO090102000255 or AO090020000696;AO090038000167

4. MFS monosaccharide transporter
   D-galactose [extracellular] -> D-galactose [cytoplasm]
   Genes: AO090020000259;AO090026000494;AO090010000126 or AO090010000470;AO090102000255 or AO090020000696;AO090038000167

5. MFS monosaccharide transporter
   D-fructose [extracellular] -> D-fructose [cytoplasm]
   Genes: AO090020000259;AO090026000494;AO090010000126 or AO090010000470;AO090102000255 or AO090020000696;AO090038000167

6. MFS monosaccharide transporter
   D-mannose [extracellular] -> D-mannose [cytoplasm]
   Genes: AO090020000259;AO090026000494;AO090010000126 or AO090010000470;AO090102000255 or AO090020000696;AO090038000167

7. Maltase permease
   maltose [extracellular] -> maltose [cytoplasm]
   Genes: AO090103000130;AO090103000131 or AO090011000538 or AO090038000233

8. Myo-inositol transporter
   myo-inositol [extracellular] -> myo-inositol [cytoplasm]
   Genes: AO090023000988 or AO090120000021

9. Melibiose plasma membrane transport
   melibiose [extracellular] -> melibiose [cytoplasm]

10. Trehalose plasma membrane transport
   alpha,alpha-trehalose [extracellular] <-> alpha,alpha-trehalose [cytoplasm]

11. Ribose plasma membrane transport
   D-ribose [extracellular] -> D-ribose [cytoplasm]

12. Mannitol plasma membrane transport
   D-mannitol [extracellular] <-> D-mannitol [cytoplasm]

13. Sorbitol plasma membrane transport
   D-sorbitol [extracellular] <-> D-sorbitol [cytoplasm]

14. N-acetylglucosamine plasma membrane transport
   N-acetyl-D-glucosamine [extracellular] -> N-acetyl-D-glucosamine [cytoplasm]

15. Sorbose plasma membrane transport
   L-sorbose [extracellular] -> L-sorbose [cytoplasm]

16. Arabinose plasma membrane transport
   D-arabinose [extracellular] -> D-arabinose [cytoplasm]

17. L-arabinose plasma membrane transport
   L-arabinose [extracellular] -> L-arabinose [cytoplasm]

18. Glycerol plasma membrane transport
   glycerol [extracellular] <-> glycerol [cytoplasm]

19. D-Ribulose plasma membrane transport
   D-ribulose [extracellular] -> D-ribulose [cytoplasm]

20. D-Xylose plasma membrane transport
   D-xylose [extracellular] -> D-xylose [cytoplasm]

21. D-Xylulose plasma membrane transport
   D-xylulose [extracellular] -> D-xylulose [cytoplasm]

22. L-Xylulose plasma membrane transport
   L-xylulose [extracellular] -> L-xylulose [cytoplasm]

23. D-Arabitol plasma membrane transport
   D-arabinitol [extracellular] <-> D-arabinitol [cytoplasm]

24. Xylitol plasma membrane transport
   xylitol [extracellular] <-> xylitol [cytoplasm]

25. Lactose plasma membrane transport
   lactose [extracellular] -> lactose [cytoplasm]

26. D-Gluconate plasma membrane transport
   D-gluconate [extracellular] <-> D-gluconate [cytoplasm]

27. Tartrate plasma membrane transport
   tartrate [extracellular] <-> tartrate [cytoplasm]

28. Propanoate plasma membrane transport
   propionate [extracellular] <-> propionate [cytoplasm]

29. L-Ribulose plasma membrane transport
   L-ribulose [extracellular] -> L-ribulose [cytoplasm]

30. Tagatose plasma membrane transport
   tagatose [extracellular] -> tagatose [cytoplasm]

31. D-Galactonate plasma membrane transport
   D-galactonate [extracellular] <-> D-galactonate [cytoplasm]

32. D-Glucono-1,5-lactone plasma membrane transport
   D-glucono-1,5-lactone [extracellular] <-> D-glucono-1,5-lactone [cytoplasm]

33. Galactitol plasma membrane transport
   galactitol [extracellular] <-> galactitol [cytoplasm]

34. FMN plasma membrane transport
   FMN [extracellular] <-> FMN [cytoplasm]

35. Riboflavin plasma membrane transport
   riboflavin [extracellular] <-> riboflavin [cytoplasm]

36. L-Dopa plasma membrane transport
   L-dopa [extracellular] <-> L-dopa [cytoplasm]

37. Dopaquinone plasma membrane transport
   L-dopaquinone [extracellular] <-> L-dopaquinone [cytoplasm]

38. D-Galacturonate plasma membrane transport
   D-galacturonate [extracellular] <-> D-galacturonate [cytoplasm]

39. Hydrogen peroxide plasma membrane transport
   hydrogen peroxide [extracellular] <-> hydrogen peroxide [cytoplasm]

40. 1,3-beta-D-Glucan plasma membrane transport
   1,3-beta-D-glucan [extracellular] <-> 1,3-beta-D-glucan [cytoplasm]

41. Chitobiose plasma membrane transport
   chitobiose [extracellular] -> chitobiose [cytoplasm]

42. Chitosan plasma membrane transport
   chitosan [extracellular] -> chitosan [cytoplasm]

43. Chitin plasma membrane transport
   chitin [extracellular] <-> chitin [cytoplasm]

44. Cellobiose plasma membrane transport
   cellobiose [extracellular] <-> cellobiose [cytoplasm]

45. Glycogen plasma membrane transport
   glycogen [extracellular] -> glycogen [cytoplasm]

46. Starch plasma membrane transport
   starch [extracellular] -> starch [cytoplasm]

47. Mannan plasma membrane transport
   mannans [extracellular] -> mannans [cytoplasm]

48. Xylan plasma membrane transport
   xylans [extracellular] -> xylans [cytoplasm]